Organism: Brassica napus
Source: MapMan bin assignment (PLAZA 5.0)

Genes assigned to this bin (2):
- A06p28730
- C03p65030

MapMan bin: Protein biosynthesis > translation elongation > eEF2 mRNA-translocation factor activity > regulatory eEF2 diphthamide-modification > diphthamide biosynthesis protein (DPH1)
Identifier: 17.5.2.2.1
Parent bin: Protein biosynthesis > translation elongation > eEF2 mRNA-translocation factor activity > regulatory eEF2 diphthamide-modification
